Selenocompound metabolism - Wohlfahrtiimonas chitiniclastica
KEGG pathway wcn00450
Organism: Wohlfahrtiimonas chitiniclastica (Prokaryotes > Bacteria > other Gammaproteobacteria > Wohlfahrtiimonas)
Projected from a reference pathway through KEGG orthologs, so not all of it need apply to this organism.
Class: Metabolism > Metabolism of other amino acids

Reactions:
* L-Selenocysteine => L-Alanine + Hydrogen selenide. L-Selenocysteine + Reduced acceptor <=> Hydrogen selenide + L-Alanine + Acceptor (R03599, EC 4.4.1.16). Catalysed by cysteine desulfurase / selenocysteine lyase: PE074_02150.
* L-Seryl-tRNA(Sec) + Selenophosphoric acid => L-Selenocysteinyl-tRNA(Sec). L-Seryl-tRNA(Sec) + Selenophosphoric acid <=> L-Selenocysteinyl-tRNA(Sec) + Orthophosphate (R08219, EC 2.9.1.1). Catalysed by L-seryl-tRNA(Ser) seleniumtransferase: selA (PE074_03800).
* L-Selenocystathionine => Selenohomocysteine. L-Selenocystathionine + H2O <=> Selenohomocysteine + Ammonia + Pyruvate (R04941, EC 4.4.1.13). Catalysed by cysteine-S-conjugate beta-lyase: metC (PE074_05715).
* Selenohomocysteine => L-Selenomethionine. Selenohomocysteine + 5-Methyltetrahydropteroyltri-L-glutamate <=> L-Selenomethionine + Tetrahydropteroyltri-L-glutamate (R09365, EC 2.1.1.14). Catalysed by 5-methyltetrahydropteroyltriglutamate--homocysteine methyltransferase: PE074_08815.
* L-Selenomethionine => Selenomethionyl-tRNA(Met). ATP + L-Selenomethionine + tRNA(Met) <=> AMP + Diphosphate + Selenomethionyl-tRNA(Met) (R04773, EC 6.1.1.10). Catalysed by methionyl-tRNA synthetase: metG (PE074_03190).
* Selenite => Hydrogen selenide. Hydrogen selenide + 3 NADP+ + 3 H2O <=> Selenite + 3 NADPH + 5 H+ (R03596, EC 1.8.1.9). Catalysed by thioredoxin reductase (NADPH): trxB (PE074_03625).
* Methylselenic acid => Methaneselenol. 2 NADPH + 2 H+ + Methylselenic acid <=> 2 NADP+ + 2 H2O + Methaneselenol (R09372, EC 1.8.1.9). Catalysed by thioredoxin reductase (NADPH): trxB.
